Drug metabolism - cytochrome P450 - Numida meleagris (helmeted guineafowl)
KEGG pathway nmel00982
Organism: Numida meleagris (helmeted guineafowl) (Eukaryotes > Animals > Birds > Galliformes)
Derived from the reference map by orthology, which does not show that the pathway is active here.
Class: Metabolism > Xenobiotics biodegradation and metabolism

Reactions
* Morphine (BAN) => Morphine-3-glucuronide. Morphine + UDP-glucuronate <=> Morphine-3-glucuronide + UDP (R08262, EC 2.4.1.17). Catalysed by glucuronosyltransferase: 110398466, 110399743, 110400571.
* Morphine (BAN) => Morphine-6-glucuronide. Morphine + UDP-glucuronate <=> Morphine-6-glucuronide + UDP (R08263, EC 2.4.1.17). Catalysed by glucuronosyltransferase: 110398466, 110399743, 110400571.
* Codeine (USP) => Codeine-6-glucuronide. UDP-glucuronate + Codeine <=> UDP + Codeine-6-glucuronide (R08261, EC 2.4.1.17). Catalysed by glucuronosyltransferase: 110398466, 110399743, 110400571.
* Tamoxifen (INN) => Tamoxifen N-oxide. Tamoxifen + Oxygen + NADPH + H+ <=> Tamoxifen N-oxide + NADP+ + H2O (R08266, EC 1.14.13.8). Catalysed by dimethylaniline monooxygenase (N-oxide forming) / hypotaurine monooxygenase: 110390431, 110390432, 110402544, 110402691, 110402841.
* Aldophosphamide => 4-Glutathionyl cyclophosphamide. Aldophosphamide + Glutathione <=> 4-Glutathionyl cyclophosphamide + H2O (R08280, EC 2.5.1.18). Catalysed by glutathione S-transferase: 110390424, 110395443, 110395444, 110395445, MGST1 (110395870), 110396690, MGST2 (110398919), GSTO1 (110399614), MGST3 (110402382), 110406240, GSTT2B (110406241); prostaglandin-H2 D-isomerase / glutathione transferase: HPGDS (110397718), synthase; glutathione S-transferase kappa 1: GSTK1 (110398092).
* Aldophosphamide => Alcophosphamide. Aldophosphamide + NADH + H+ <=> Alcophosphamide + NAD+ (R08281, EC 1.1.1.1). Catalysed by S-(hydroxymethyl)glutathione dehydrogenase / alcohol dehydrogenase: 110397269; alcohol dehydrogenase 1/7: 110397265, 110397267.
* Aldophosphamide => Carboxyphosphamide. Aldophosphamide + NAD+ + H2O <=> Carboxyphosphamide + NADH + H+ (R08282, EC 1.2.1.5). Catalysed by aldehyde dehydrogenase (NAD(P)+): NDUFS8 (110401241), 110401243, 110401244.
* Aldophosphamide => Carboxyphosphamide. Aldophosphamide + NADP+ + H2O <=> Carboxyphosphamide + NADPH + H+ (R08283, EC 1.2.1.5). Catalysed by aldehyde dehydrogenase (NAD(P)+): NDUFS8, 110401243, 110401244.
* 2-Phenyl-1,3-propanediol monocarbamate => 3-Carbamoyl-2-phenylpropionaldehyde. 2-Phenyl-1,3-propanediol monocarbamate + NAD+ <=> 3-Carbamoyl-2-phenylpropionaldehyde + NADH + H+ (R08306, EC 1.1.1.1). Catalysed by S-(hydroxymethyl)glutathione dehydrogenase / alcohol dehydrogenase: 110397269; alcohol dehydrogenase 1/7: 110397265, 110397267.
* 3-Carbamoyl-2-phenylpropionaldehyde => 3-Carbamoyl-2-phenylpropionic acid. 3-Carbamoyl-2-phenylpropionaldehyde + NAD+ + H2O <=> 3-Carbamoyl-2-phenylpropionic acid + NADH + H+ (R08307, EC 1.2.1.5). Catalysed by aldehyde dehydrogenase (NAD(P)+): NDUFS8, 110401243, 110401244.
* 4-Hydroxy-5-phenyltetrahydro-1,3-oxazin-2-one => 5-Phenyl-1,3-oxazinane-2,4-dione. 4-Hydroxy-5-phenyltetrahydro-1,3-oxazin-2-one + NAD+ <=> 5-Phenyl-1,3-oxazinane-2,4-dione + NADH + H+ (R08310, EC 1.1.1.1). Catalysed by S-(hydroxymethyl)glutathione dehydrogenase / alcohol dehydrogenase: 110397269; alcohol dehydrogenase 1/7: 110397265, 110397267.
* Didemethylcitalopram => Citalopram aldehyde. Didemethylcitalopram + H2O + Oxygen <=> Citalopram aldehyde + Ammonia + Hydrogen peroxide (R08348, EC 1.4.3.4). Catalysed by monoamine oxidase: 110403719, 110403733.
* Citalopram aldehyde => Citalopram propionic acid. Citalopram aldehyde + H2O + Oxygen <=> Citalopram propionic acid + Hydrogen peroxide (R08349, EC 1.2.3.1). Catalysed by aldehyde oxidase: AOX1 (110400687).
* Demethylcitalopram => Citalopram aldehyde. Demethylcitalopram + Oxygen + H2O <=> Citalopram aldehyde + Methylamine + Hydrogen peroxide (R08347, EC 1.4.3.4). Catalysed by monoamine oxidase: 110403719, 110403733.
* Citalopram (USP/INN) => Citalopram aldehyde. Citalopram + Oxygen + H2O <=> Citalopram aldehyde + Dimethylamine + Hydrogen peroxide (R08346, EC 1.4.3.4). Catalysed by monoamine oxidase: 110403719, 110403733.

Compounds on the reference map, across all species
Acrolein; Morphine; Hydroxytamoxifen; Codeine; Chloroacetaldehyde; Carbamazepine; Ifosfamide; Lidocaine; Tamoxifen; Methadone; Valproic acid; Oxcarbazepine; 10-Hydroxycarbazepine; Dihydroxycarbazepine; Carbamazepine-10,11-epoxide; Felbamate; Citalopram; 4-Hydroxycyclophosphamide; 4-Ketocyclophosphamide; Aldophosphamide; Carboxyphosphamide; Phosphoramide mustard; Cyclophosphamide; Levomethadyl acetate; 2,6-Dimethylaniline; 4-Glutathionyl cyclophosphamide; Normorphine; alpha-Hydroxytamoxifen; Tamoxifen N-oxide; N-Desmethyltamoxifen; Endoxifen; N,N-Didesmethyltamoxifen; alpha-Hydroxy-N-desmethyltamoxifen; Dechloroethylcyclophosphamide; Alcophosphamide; Nornitrogen mustard; 4-Hydroxyifosfamide; 4-Ketoifosfamide; 2-Dechloroethylifosfamide; Aldoifosfamide; Carboxyifosfamide; Alcoifosfamide; Isophosphoramide mustard; 3-Hydroxylidocaine; Monoethylglycinexylidide; Glycinexylidide; 4-Hydroxy-2,6-dimethylaniline; 2-Amino-3-methylbenzoate; 3-Hydroxymonoethylglycinexylidide; Norcodeine; Codeine-6-glucuronide; Morphine-6-glucuronide; 2-Hydroxyfelbamate; p-Hydroxyfelbamate; 2-Phenyl-1,3-propanediol monocarbamate; 3-Carbamoyl-2-phenylpropionaldehyde; 3-Carbamoyl-2-phenylpropionic acid; Atropaldehyde; 4-Hydroxy-5-phenyltetrahydro-1,3-oxazin-2-one; 5-Phenyl-1,3-oxazinane-2,4-dione; 2-Hydroxycarbamazepine; 3-Hydroxycarbamazepine; 2,3-Dihydroxycarbamazepine; 2-Hydroxyiminostilbene; 2H-Dibenz[b,f]azepin-2-one; Carbamazepine-o-quinone; Citalopram N-oxide; Demethylcitalopram; Didemethylcitalopram; Citalopram propionic acid; Citalopram aldehyde; Morphine-3-glucuronide; 2-n-Propyl-4-pentenoic acid; 4-Hydroxyvalproic acid; 5-Hydroxyvalproic acid; 3-Hydroxyvalproic acid; 3-Oxovalproic acid; 2-n-Propyl-2-pentenoic acid; 2-n-Propyl-3-pentenoic acid; 2-n-Propyl-4-oxopentanoic acid; 2-Propyl-2,4-pentadienoic acid; 2-Propylsuccinic acid; 2-Propylglutaric acid; 2-Ethylidene-1,5-dimethyl-3,3-diphenylpyrrolidine; 2-Ethyl-5-methyl-3,3-diphenyl-1-pyrroline; L-alpha-Acetyl-N-normethadol; L-alpha-Acetyl-N,N-dinormethadol
